MapMan bin: RNA processing > organelle machinery > RNA modification > C-to-U RNA editing > PPR-type RNA editing factor activities > RNA editing factor (MEF37)
Species: Secale cereale
Database: MapMan bin assignment (PLAZA 5.0)
Identifier: 16.11.3.3.4.21
Parent bin: RNA processing > organelle machinery > RNA modification > C-to-U RNA editing > PPR-type RNA editing factor activities

Genes assigned to this bin (1):
- GWHGASIY001797
